Organism: Lepisosteus oculatus. Proteins placed by automatic annotation (unreviewed entries).

Other members. Genes: ENSLOCG00000006215.1 (W5MGK4), ENSLOCG00000012667.1 (W5N4N3)

Pathway: sulfate assimilation (sulfur metabolism) in Lepisosteus oculatus.
